Glycerophospholipid metabolism in Hyphomicrobium denitrificans ATCC 51888
Subsystem of EMBL GEMs Hyphomicrobium denitrificans ATCC 51888, a genome-scale metabolic model of Hyphomicrobium denitrificans ATCC 51888. It holds 114 reactions and 17 genes.
The model file names no subsystems; reactions are grouped by the subsystem or pathway that their identifiers have in BiGG, VMH, KEGG or MetaCyc, so a group may be only a fragment of its pathway.

1. Acyl-(acyl carrier protein):phosphate acyltransferase (C12:0)
   Dodecanoyl-ACP (n-C12:0ACP) + H+ + Phosphate -> Acyl carrier protein + Dodecanoly-phosphate (n-C12:0)  (cytosol)
   Genes: WP_013215318.1 or (WP_013215318.1 and WP_013215676.1)

2. Acyl-phosphate:glycerol-3-phosphate acyltransferase (C12:0)
   Dodecanoly-phosphate (n-C12:0) + Glycerol 3-phosphate -> 1-dodecanoyl-sn-glycerol 3-phosphate + H+ + Phosphate  (cytosol)
   Genes: WP_013214672.1

3. 1-tetradecanoyl-sn-glycerol 3-phosphate O-acyltransferase (n-C12:0), EC 2.3.1.51
   1-dodecanoyl-sn-glycerol 3-phosphate + Dodecanoyl-ACP (n-C12:0ACP) -> Acyl carrier protein + 1,2-didodecanoyl-sn-glycerol 3-phosphate  (cytosol)
   Genes: WP_013217434.1

4. CDP-diacylglycerol synthetase (n-C12:0), EC 2.7.7.41
   CTP + H+ + 1,2-didodecanoyl-sn-glycerol 3-phosphate -> CDP-1,2-didodecanoylglycerol + Diphosphate  (cytosol)
   Genes: WP_013215873.1

5. Phosphatidylglycerol synthase (n-C12:0), EC 2.7.8.5
   CDP-1,2-didodecanoylglycerol + Glycerol 3-phosphate -> CMP + H+ + Phosphatidylglycerophosphate (didodecanoyl, n-C12:0)  (cytosol)
   Genes: WP_013215973.1 or WP_013216800.1

6. Phosphatidylserine syntase (n-C12:0), EC 2.7.8.8
   CDP-1,2-didodecanoylglycerol + L-Serine -> CMP + H+ + Phosphatidylserine (didodecanoyl, n-C12:0)  (cytosol)

7. Phosphatidylserine decarboxylase (n-C12:0), EC 4.1.1.65
   H+ + Phosphatidylserine (didodecanoyl, n-C12:0) -> CO2 + Phosphatidylethanolamine (didodecanoyl, n-C12:0)  (cytosol)

8. Acyl-(acyl carrier protein):phosphate acyltransferase (C14:0)
   H+ + Myristoyl-ACP (n-C14:0ACP) + Phosphate -> Acyl carrier protein + Tetradecanoyl-phosphate (n-C14:0)  (cytosol)
   Genes: WP_013215318.1 or (WP_013215318.1 and WP_013215676.1)

9. Acyl-phosphate:glycerol-3-phosphate acyltransferase (C14:0)
   Glycerol 3-phosphate + Tetradecanoyl-phosphate (n-C14:0) -> 1-tetradecanoyl-sn-glycerol 3-phosphate + H+ + Phosphate  (cytosol)
   Genes: WP_013214672.1

10. 1-tetradecanoyl-sn-glycerol 3-phosphate O-acyltransferase (n-C14:0), EC 2.3.1.51
   1-tetradecanoyl-sn-glycerol 3-phosphate + Myristoyl-ACP (n-C14:0ACP) -> Acyl carrier protein + 1,2-ditetradecanoyl-sn-glycerol 3-phosphate  (cytosol)
   Genes: WP_013217434.1

11. CDP-diacylglycerol synthetase (n-C14:0), EC 2.7.7.41
   CTP + H+ + 1,2-ditetradecanoyl-sn-glycerol 3-phosphate -> CDP-1,2-ditetradecanoylglycerol + Diphosphate  (cytosol)
   Genes: WP_013215873.1

12. Phosphatidylglycerol synthase (n-C14:0)
   CDP-1,2-ditetradecanoylglycerol + Glycerol 3-phosphate -> CMP + H+ + Phosphatidylglycerophosphate (ditetradecanoyl, n-C14:0)  (cytosol)
   Genes: WP_013215973.1 or WP_013216800.1

13. Phosphatidylserine syntase (n-C14:0)
   CDP-1,2-ditetradecanoylglycerol + L-Serine -> CMP + H+ + Phosphatidylserine (ditetradecanoyl, n-C14:0)  (cytosol)

14. Phosphatidylserine decarboxylase (n-C14:0)
   H+ + Phosphatidylserine (ditetradecanoyl, n-C14:0) -> CO2 + Phosphatidylethanolamine (ditetradecanoyl, n-C14:0)  (cytosol)

15. Acyl-(acyl carrier protein):phosphate acyltransferase (C14:1)
   H+ + Phosphate + Cis-tetradec-7-enoyl-[acyl-carrier protein] (n-C14:1) -> Acyl carrier protein + Tetradecanoyl-phosphate (n-C14:1)  (cytosol)
   Genes: WP_013215318.1 or (WP_013215318.1 and WP_013215676.1)

16. Acyl-phosphate:glycerol-3-phosphate acyltransferase (C14:1)
   Glycerol 3-phosphate + Tetradecanoyl-phosphate (n-C14:1) -> 1-tetradec-7-enoyl-sn-glycerol 3-phosphate + H+ + Phosphate  (cytosol)
   Genes: WP_013214672.1

17. 1-tetradec-7-enoyl-sn-glycerol 3-phosphate O-acyltransferase (n-C14:1), EC 2.3.1.51
   1-tetradec-7-enoyl-sn-glycerol 3-phosphate + Cis-tetradec-7-enoyl-[acyl-carrier protein] (n-C14:1) -> Acyl carrier protein + 1,2-ditetradec-7-enoyl-sn-glycerol 3-phosphate  (cytosol)
   Genes: WP_013217434.1

18. CDP-diacylglycerol synthetase (n-C14:1), EC 2.7.7.41
   CTP + H+ + 1,2-ditetradec-7-enoyl-sn-glycerol 3-phosphate -> CDP-1,2-ditetradec-7-enoylglycerol + Diphosphate  (cytosol)
   Genes: WP_013215873.1

19. Phosphatidylglycerol synthase (n-C14:1)
   CDP-1,2-ditetradec-7-enoylglycerol + Glycerol 3-phosphate -> CMP + H+ + Phosphatidylglycerophosphate (ditetradec-7-enoyl, n-C14:1)  (cytosol)
   Genes: WP_013215973.1 or WP_013216800.1

20. Phosphatidylserine syntase (n-C14:1)
   CDP-1,2-ditetradec-7-enoylglycerol + L-Serine -> CMP + H+ + Phosphatidylserine (ditetradec-7-enoyl, n-C14:1)  (cytosol)

21. Phosphatidylserine decarboxylase (n-C14:1)
   H+ + Phosphatidylserine (ditetradec-7-enoyl, n-C14:1) -> CO2 + Phosphatidylethanolamine (ditetradec-7-enoyl, n-C14:1)  (cytosol)

22. Acyl-(acyl carrier protein):phosphate acyltransferase (C16:0)
   H+ + Palmitoyl-ACP (n-C16:0ACP) + Phosphate -> Acyl carrier protein + Hexadecanoyl-phosphate (n-C16:0)  (cytosol)
   Genes: WP_013215318.1 or (WP_013215318.1 and WP_013215676.1)

23. Acyl-phosphate:glycerol-3-phosphate acyltransferase (C16:0)
   Glycerol 3-phosphate + Hexadecanoyl-phosphate (n-C16:0) -> 1-hexadecanoyl-sn-glycerol 3-phosphate + H+ + Phosphate  (cytosol)
   Genes: WP_013214672.1

24. 1-hexadecanoyl-sn-glycerol 3-phosphate O-acyltransferase (n-C16:0), EC 2.3.1.51
   1-hexadecanoyl-sn-glycerol 3-phosphate + Palmitoyl-ACP (n-C16:0ACP) -> Acyl carrier protein + 1,2-dihexadecanoyl-sn-glycerol 3-phosphate  (cytosol)
   Genes: WP_013216713.1 or WP_013217434.1

25. CDP-diacylglycerol synthetase (n-C16:0), EC 2.7.7.41
   CTP + H+ + 1,2-dihexadecanoyl-sn-glycerol 3-phosphate -> CDP-1,2-dihexadecanoylglycerol + Diphosphate  (cytosol)
   Genes: WP_013215873.1

26. CDPPT160
   CDP-1,2-dihexadecanoylglycerol + Myo-Inositol -> CMP + H+ + Phosphatidyl 1D myo inositol  (cytosol)

27. Phosphatidylglycerol synthase (n-C16:0), EC 2.7.8.5
   CDP-1,2-dihexadecanoylglycerol + Glycerol 3-phosphate -> CMP + H+ + Phosphatidylglycerophosphate (dihexadecanoyl, n-C16:0)  (cytosol)
   Genes: WP_013215973.1 or WP_013216800.1

28. Phosphatidylserine syntase (n-C16:0), EC 2.7.8.8
   CDP-1,2-dihexadecanoylglycerol + L-Serine -> CMP + H+ + Phosphatidylserine (dihexadecanoyl, n-C16:0)  (cytosol)
   Genes: WP_013214320.1

29. Phosphatidylserine decarboxylase (n-C16:0), EC 4.1.1.65
   H+ + Phosphatidylserine (dihexadecanoyl, n-C16:0) -> CO2 + Phosphatidylethanolamine (dihexadecanoyl, n-C16:0)  (cytosol)
   Genes: WP_013214319.1

30. Acyl-(acyl carrier protein):phosphate acyltransferase (C16:1)
   H+ + Cis-hexadec-9-enoyl-[acyl-carrier protein] (n-C16:1) + Phosphate -> Acyl carrier protein + Hexadecanoyl-phosphate (n-C16:1)  (cytosol)
   Genes: WP_013215318.1 or (WP_013215318.1 and WP_013215676.1)

31. Acyl-phosphate:glycerol-3-phosphate acyltransferase (C16:1)
   Glycerol 3-phosphate + Hexadecanoyl-phosphate (n-C16:1) -> 1-hexadec-9-enoyl-sn-glycerol 3-phosphate + H+ + Phosphate  (cytosol)
   Genes: WP_013214672.1

32. 1-hexadec-7-enoyl-sn-glycerol 3-phosphate O-acyltransferase (n-C16:1), EC 2.3.1.51
   1-hexadec-9-enoyl-sn-glycerol 3-phosphate + Cis-hexadec-9-enoyl-[acyl-carrier protein] (n-C16:1) -> Acyl carrier protein + 1,2-dihexadec-9-enoyl-sn-glycerol 3-phosphate  (cytosol)
   Genes: WP_013217434.1

33. CDP-diacylglycerol synthetase (n-C16:1), EC 2.7.7.41
   CTP + H+ + 1,2-dihexadec-9-enoyl-sn-glycerol 3-phosphate -> CDP-1,2-dihexadec-9-enoylglycerol + Diphosphate  (cytosol)
   Genes: WP_013215873.1

34. Phosphatidylglycerol synthase (n-C16:1), EC 2.7.8.5
   CDP-1,2-dihexadec-9-enoylglycerol + Glycerol 3-phosphate -> CMP + H+ + Phosphatidylglycerophosphate (dihexadec-9-enoyl, n-C16:1)  (cytosol)
   Genes: WP_013215973.1 or WP_013216800.1

35. Acyl-(acyl carrier protein):phosphate acyltransferase (C18:0)
   H+ + Octadecanoyl-ACP (n-C18:0ACP) + Phosphate -> Acyl carrier protein + Octadecanoyl-phosphate (n-C18:0)  (cytosol)
   Genes: WP_013215318.1 or (WP_013215318.1 and WP_013215676.1)

36. Acyl-phosphate:glycerol-3-phosphate acyltransferase (C18:0)
   Glycerol 3-phosphate + Octadecanoyl-phosphate (n-C18:0) -> 1-octadecanoyl-sn-glycerol 3-phosphate + H+ + Phosphate  (cytosol)
   Genes: WP_013214672.1

37. 1-octadecanoyl-sn-glycerol 3-phosphate O-acyltransferase (n-C18:0), EC 2.3.1.51
   1-octadecanoyl-sn-glycerol 3-phosphate + Octadecanoyl-ACP (n-C18:0ACP) -> Acyl carrier protein + 1,2-dioctadecanoyl-sn-glycerol 3-phosphate  (cytosol)
   Genes: WP_013217434.1

38. CDP-diacylglycerol synthetase (n-C18:0), EC 2.7.7.41
   CTP + H+ + 1,2-dioctadecanoyl-sn-glycerol 3-phosphate -> CDP-1,2-dioctadecanoylglycerol + Diphosphate  (cytosol)
   Genes: WP_013215873.1

39. Phosphatidylglycerol synthase (n-C18:0), EC 2.7.8.5
   CDP-1,2-dioctadecanoylglycerol + Glycerol 3-phosphate -> CMP + H+ + Phosphatidylglycerophosphate (dioctadecanoyl, n-C18:0)  (cytosol)
   Genes: WP_013215973.1 or WP_013216800.1

40. Phosphatidylserine syntase (n-C18:0), EC 2.7.8.8
   CDP-1,2-dioctadecanoylglycerol + L-Serine -> CMP + H+ + Phosphatidylserine (dioctadecanoyl, n-C18:0)  (cytosol)
   Genes: WP_013214320.1

41. Phosphatidylserine decarboxylase (n-C18:0), EC 4.1.1.65
   H+ + Phosphatidylserine (dioctadecanoyl, n-C18:0) -> CO2 + Phosphatidylethanolamine (dioctadecanoyl, n-C18:0)  (cytosol)
   Genes: WP_013214319.1

42. Acyl-(acyl carrier protein):phosphate acyltransferase (C18:1)
   H+ + Cis-octadec-11-enoyl-[acyl-carrier protein] (n-C18:1) + Phosphate -> Acyl carrier protein + Octadecanoyl-phosphate (n-C18:1)  (cytosol)
   Genes: WP_013215318.1 or (WP_013215318.1 and WP_013215676.1)

43. Acyl-phosphate:glycerol-3-phosphate acyltransferase (C18:1)
   Glycerol 3-phosphate + Octadecanoyl-phosphate (n-C18:1) -> 1-octadec-11-enoyl-sn-glycerol 3-phosphate + H+ + Phosphate  (cytosol)
   Genes: WP_013214672.1

44. 1-octadec-7-enoyl-sn-glycerol 3-phosphate O-acyltransferase (n-C18:1), EC 2.3.1.51
   1-octadec-11-enoyl-sn-glycerol 3-phosphate + Cis-octadec-11-enoyl-[acyl-carrier protein] (n-C18:1) -> Acyl carrier protein + 1,2-dioctadec-11-enoyl-sn-glycerol 3-phosphate  (cytosol)
   Genes: WP_013217434.1

45. CDP-diacylglycerol synthetase (n-C18:1), EC 2.7.7.41
   CTP + H+ + 1,2-dioctadec-11-enoyl-sn-glycerol 3-phosphate -> CDP-1,2-dioctadec-11-enoylglycerol + Diphosphate  (cytosol)
   Genes: WP_013215873.1

46. Phosphatidylglycerol synthase (n-C18:1), EC 2.7.8.5
   CDP-1,2-dioctadec-11-enoylglycerol + Glycerol 3-phosphate -> CMP + H+ + Phosphatidylglycerophosphate (dioctadec-11-enoyl, n-C18:1)  (cytosol)
   Genes: WP_013215973.1 or WP_013216800.1

47. Phosphatidylserine syntase (n-C18:1), EC 2.7.8.8
   CDP-1,2-dioctadec-11-enoylglycerol + L-Serine -> CMP + H+ + Phosphatidylserine (dioctadec-11-enoyl, n-C18:1)  (cytosol)

48. Phosphatidylserine decarboxylase (n-C18:1), EC 4.1.1.65
   H+ + Phosphatidylserine (dioctadec-11-enoyl, n-C18:1) -> CO2 + Phosphatidylethanolamine (dioctadec-11-enoyl, n-C18:1)  (cytosol)

49. Aldose reductase (acetol)
   Acetol + H+ + NADH -> (R)-Propane-1,2-diol + NAD+  (cytosol)

50. Diacylglycerol kinase (n-C12:0)
   1,2-Diacyl-sn-glycerol (didodecanoyl, n-C12:0) + ATP -> ADP + H+ + 1,2-didodecanoyl-sn-glycerol 3-phosphate  (cytosol)
   Genes: WP_013215977.1

51. Diacylglycerol kinase (n-C14:0)
   1,2-Diacyl-sn-glycerol (ditetradecanoyl, n-C14:0) + ATP -> ADP + H+ + 1,2-ditetradecanoyl-sn-glycerol 3-phosphate  (cytosol)
   Genes: WP_013215977.1

52. Diacylglycerol kinase (n-C14:1)
   1,2-Diacyl-sn-glycerol (ditetradec-7-enoyl, n-C14:1) + ATP -> ADP + H+ + 1,2-ditetradec-7-enoyl-sn-glycerol 3-phosphate  (cytosol)
   Genes: WP_013215977.1

53. Diacylglycerol kinase (n-C16:0), EC 2.7.1.107
   1,2-Diacyl-sn-glycerol (dihexadecanoyl, n-C16:0) + ATP -> ADP + H+ + 1,2-dihexadecanoyl-sn-glycerol 3-phosphate  (cytosol)
   Genes: WP_013215977.1

54. Diacylglycerol kinase (n-C16:1)
   1,2-Diacyl-sn-glycerol (dihexadec-9-enoyl, n-C16:1) + ATP -> ADP + H+ + 1,2-dihexadec-9-enoyl-sn-glycerol 3-phosphate  (cytosol)
   Genes: WP_013215977.1

55. Diacylglycerol kinase (n-C18:0)
   1,2-Diacyl-sn-glycerol (dioctadecanoyl, n-C18:0) + ATP -> ADP + H+ + 1,2-dioctadecanoyl-sn-glycerol 3-phosphate  (cytosol)
   Genes: WP_013215977.1

56. Diacylglycerol kinase (n-C18:1)
   1,2-Diacyl-sn-glycerol (dioctadec-11-enoyl, n-C18:1) + ATP -> ADP + H+ + 1,2-dioctadec-11-enoyl-sn-glycerol 3-phosphate  (cytosol)
   Genes: WP_013215977.1

57. Lysophospholipase L2 (2-acylglycerophosphoethanolamine, n-C12:0)
   2-Acyl-sn-glycero-3-phosphoethanolamine (n-C12:0) + H2O -> Dodecanoate (n-C12:0) + Sn-Glycero-3-phosphoethanolamine + H+  (cytosol)
   Genes: WP_013216605.1

58. 2-acyl-glycerophospho-ethanolamine acyltransferase (n-C12:0)
   2-Acyl-sn-glycero-3-phosphoethanolamine (n-C12:0) + ATP + Dodecanoate (n-C12:0) -> AMP + Phosphatidylethanolamine (didodecanoyl, n-C12:0) + Diphosphate  (cytosol)
   Genes: WP_013216620.1

59. 2-acyl-glycerophospho-glycerol acyltransferase (n-C12:0)
   2-Acyl-sn-glycero-3-phosphoglycerol (n-C12:0) + ATP + Dodecanoate (n-C12:0) -> AMP + Phosphatidylglycerol (didodecanoyl, n-C12:0) + Diphosphate  (cytosol)
   Genes: WP_013216620.1

60. Glycerophosphodiester phosphodiesterase (Glycerophosphoethanolamine), EC 3.1.4.46
   Sn-Glycero-3-phosphoethanolamine + H2O -> Ethanolamine + Glycerol 3-phosphate + H+  (cytosol)
   Genes: WP_013214659.1

61. Glycerol-3-phosphate dehydrogenase (NAD), EC 1.1.1.94
   Glycerol 3-phosphate + NAD+ <-> Dihydroxyacetone phosphate + H+ + NADH  (cytosol)
   Genes: WP_013215188.1 or WP_013217402.1

62. Lysophospholipase L2 (2-acylglycerophosphoethanolamine, n-C14:0)
   2-Acyl-sn-glycero-3-phosphoethanolamine (n-C14:0) + H2O -> Sn-Glycero-3-phosphoethanolamine + H+ + Tetradecanoate (n-C14:0)  (cytosol)
   Genes: WP_013216605.1

63. 2-acyl-glycerophospho-ethanolamine acyltransferase (n-C14:0)
   2-Acyl-sn-glycero-3-phosphoethanolamine (n-C14:0) + ATP + Tetradecanoate (n-C14:0) -> AMP + Phosphatidylethanolamine (ditetradecanoyl, n-C14:0) + Diphosphate  (cytosol)
   Genes: WP_013216620.1

64. 2-acyl-glycerophospho-glycerol acyltransferase (n-C14:0)
   2-Acyl-sn-glycero-3-phosphoglycerol (n-C14:0) + ATP + Tetradecanoate (n-C14:0) -> AMP + Phosphatidylglycerol (ditetradecanoyl, n-C14:0) + Diphosphate  (cytosol)
   Genes: WP_013216620.1

65. Lysophospholipase L2 (2-acylglycerophosphoethanolamine, n-C14:1)
   2-Acyl-sn-glycero-3-phosphoethanolamine (n-C14:1) + H2O -> Sn-Glycero-3-phosphoethanolamine + H+ + Tetradecenoate (n-C14:1)  (cytosol)
   Genes: WP_013216605.1

66. 2-acyl-glycerophospho-ethanolamine acyltransferase (n-C14:1)
   2-Acyl-sn-glycero-3-phosphoethanolamine (n-C14:1) + ATP + Tetradecenoate (n-C14:1) -> AMP + Phosphatidylethanolamine (ditetradec-7-enoyl, n-C14:1) + Diphosphate  (cytosol)
   Genes: WP_013216620.1

67. 2-acyl-glycerophospho-glycerol acyltransferase (n-C14:1)
   2-Acyl-sn-glycero-3-phosphoglycerol (n-C14:1) + ATP + Tetradecenoate (n-C14:1) -> AMP + Phosphatidylglycerol (ditetradec-7-enoyl, n-C14:1) + Diphosphate  (cytosol)
   Genes: WP_013216620.1

68. Lysophospholipase L2 (2-acylglycerophosphoethanolamine, n-C16:0), EC 3.1.1.5
   2-Acyl-sn-glycero-3-phosphoethanolamine (n-C16:0) + H2O -> Sn-Glycero-3-phosphoethanolamine + H+ + Hexadecanoate (n-C16:0)  (cytosol)
   Genes: WP_013216605.1

69. 2-acyl-glycerophospho-ethanolamine acyltransferase (n-C16:0), EC 2.3.1.40
   2-Acyl-sn-glycero-3-phosphoethanolamine (n-C16:0) + ATP + Hexadecanoate (n-C16:0) -> AMP + Phosphatidylethanolamine (dihexadecanoyl, n-C16:0) + Diphosphate  (cytosol)
   Genes: WP_013216620.1

70. 2-acyl-glycerophospho-glycerol acyltransferase (n-C16:0)
   2-Acyl-sn-glycero-3-phosphoglycerol (n-C16:0) + ATP + Hexadecanoate (n-C16:0) -> AMP + Phosphatidylglycerol (dihexadecanoyl, n-C16:0) + Diphosphate  (cytosol)
   Genes: WP_013216620.1

71. Lysophospholipase L2 (2-acylglycerophosphoethanolamine, n-C18:0), EC 3.1.1.5
   2-Acyl-sn-glycero-3-phosphoethanolamine (n-C18:0) + H2O -> Sn-Glycero-3-phosphoethanolamine + H+ + Octadecanoate (n-C18:0)  (cytosol)
   Genes: WP_013216605.1

72. 2-acyl-glycerophospho-ethanolamine acyltransferase (n-C18:0), EC 2.3.1.40
   2-Acyl-sn-glycero-3-phosphoethanolamine (n-C18:0) + ATP + Octadecanoate (n-C18:0) -> AMP + Phosphatidylethanolamine (dioctadecanoyl, n-C18:0) + Diphosphate  (cytosol)
   Genes: WP_013216620.1

73. 2-acyl-glycerophospho-glycerol acyltransferase (n-C18:0)
   2-Acyl-sn-glycero-3-phosphoglycerol (n-C18:0) + ATP + Octadecanoate (n-C18:0) -> AMP + Phosphatidylglycerol (dioctadecanoyl, n-C18:0) + Diphosphate  (cytosol)
   Genes: WP_013216620.1

74. Lysophospholipase L2 (2-acylglycerophosphoglycerol, n-C12:0)
   2-Acyl-sn-glycero-3-phosphoglycerol (n-C12:0) + H2O -> Dodecanoate (n-C12:0) + Glycerophosphoglycerol + H+  (cytosol)
   Genes: WP_013216605.1

75. Glycerophosphodiester phosphodiesterase (Glycerophosphoglycerol), EC 3.1.4.46
   Glycerophosphoglycerol + H2O -> Glycerol + Glycerol 3-phosphate + H+  (cytosol)

76. Lysophospholipase L2 (2-acylglycerophosphoglycerol, n-C14:0)
   2-Acyl-sn-glycero-3-phosphoglycerol (n-C14:0) + H2O -> Glycerophosphoglycerol + H+ + Tetradecanoate (n-C14:0)  (cytosol)
   Genes: WP_013216605.1

77. Lysophospholipase L2 (2-acylglycerophosphoglycerol, n-C14:1)
   2-Acyl-sn-glycero-3-phosphoglycerol (n-C14:1) + H2O -> Glycerophosphoglycerol + H+ + Tetradecenoate (n-C14:1)  (cytosol)
   Genes: WP_013216605.1

78. Lysophospholipase L2 (2-acylglycerophosphoglycerol, n-C16:0)
   2-Acyl-sn-glycero-3-phosphoglycerol (n-C16:0) + H2O -> Glycerophosphoglycerol + H+ + Hexadecanoate (n-C16:0)  (cytosol)
   Genes: WP_013216605.1

79. Lysophospholipase L2 (2-acylglycerophosphoglycerol, n-C16:1)
   2-Acyl-sn-glycero-3-phosphoglycerol (n-C16:1) + H2O -> Glycerophosphoglycerol + H+ + Hexadecenoate (n-C16:1)  (cytosol)
   Genes: WP_013216605.1

80. 2-acyl-glycerophospho-ethanolamine acyltransferase (n-C16:1)
   2-Acyl-sn-glycero-3-phosphoethanolamine (n-C16:1) + ATP + Hexadecenoate (n-C16:1) -> AMP + Phosphatidylethanolamine (dihexadec-9enoyl, n-C16:1) + Diphosphate  (cytosol)
   Genes: WP_013216620.1

81. 2-acyl-glycerophospho-glycerol acyltransferase (n-C16:1)
   2-Acyl-sn-glycero-3-phosphoglycerol (n-C16:1) + ATP + Hexadecenoate (n-C16:1) -> AMP + Phosphatidylglycerol (dihexadec-9-enoyl, n-C16:1) + Diphosphate  (cytosol)
   Genes: WP_013216620.1

82. Lysophospholipase L2 (2-acylglycerophosphoglycerol, n-C18:0)
   2-Acyl-sn-glycero-3-phosphoglycerol (n-C18:0) + H2O -> Glycerophosphoglycerol + H+ + Octadecanoate (n-C18:0)  (cytosol)
   Genes: WP_013216605.1

83. Lysophospholipase L2 (2-acylglycerophosphoglycerol, n-C18:1)
   2-Acyl-sn-glycero-3-phosphoglycerol (n-C18:1) + H2O -> Glycerophosphoglycerol + H+ + Octadecenoate (n-C18:1)  (cytosol)
   Genes: WP_013216605.1

84. 2-acyl-glycerophospho-ethanolamine acyltransferase (n-C18:1)
   2-Acyl-sn-glycero-3-phosphoethanolamine (n-C18:1) + ATP + Octadecenoate (n-C18:1) -> AMP + Phosphatidylethanolamine (dioctadec-11-enoyl, n-C18:1) + Diphosphate  (cytosol)
   Genes: WP_013216620.1

85. 2-acyl-glycerophospho-glycerol acyltransferase (n-C18:1)
   2-Acyl-sn-glycero-3-phosphoglycerol (n-C18:1) + ATP + Octadecenoate (n-C18:1) -> AMP + Phosphatidylglycerol (dioctadec-11-enoyl, n-C18:1) + Diphosphate  (cytosol)
   Genes: WP_013216620.1

86. Phosphatidate phosphatase (periplasmic, n-C12:0)
   H2O + 1,2-didodecanoyl-sn-glycerol 3-phosphate -> 1,2-Diacyl-sn-glycerol (didodecanoyl, n-C12:0) + Phosphate  (periplasm)

87. Phosphatidate phosphatase (periplasmic, n-C14:0)
   H2O + 1,2-ditetradecanoyl-sn-glycerol 3-phosphate -> 1,2-Diacyl-sn-glycerol (ditetradecanoyl, n-C14:0) + Phosphate  (periplasm)

88. Phosphatidate phosphatase (periplasmic, n-C14:1)
   H2O + 1,2-ditetradec-7-enoyl-sn-glycerol 3-phosphate -> 1,2-Diacyl-sn-glycerol (ditetradec-7-enoyl, n-C14:1) + Phosphate  (periplasm)

89. Phosphatidate phosphatase (periplasmic, n-C16:1)
   H2O + 1,2-dihexadec-9-enoyl-sn-glycerol 3-phosphate -> 1,2-Diacyl-sn-glycerol (dihexadec-9-enoyl, n-C16:1) + Phosphate  (periplasm)

90. Phosphatidate phosphatase (periplasmic, n-C18:0)
   H2O + 1,2-dioctadecanoyl-sn-glycerol 3-phosphate -> 1,2-Diacyl-sn-glycerol (dioctadecanoyl, n-C18:0) + Phosphate  (periplasm)

91. Phosphatidate phosphatase (periplasmic, n-C18:1)
   H2O + 1,2-dioctadec-11-enoyl-sn-glycerol 3-phosphate -> 1,2-Diacyl-sn-glycerol (dioctadec-11-enoyl, n-C18:1) + Phosphate  (periplasm)

92. Phosphatidylglycerol phosphate phosphatase (periplasm, n-C14:0), EC 3.1.3.27
   H2O + Phosphatidylglycerophosphate (didodecanoyl, n-C12:0) -> Phosphatidylglycerol (didodecanoyl, n-C12:0) + Phosphate  (periplasm)

93. Phospholipase A1 (phosphatidylglycerol, n-C12:0) (periplasm)
   H2O + Phosphatidylglycerol (didodecanoyl, n-C12:0) -> 2-Acyl-sn-glycero-3-phosphoglycerol (n-C12:0) + Dodecanoate (n-C12:0) + H+  (periplasm)

94. Phosphatidylglycerol phosphate phosphatase (periplasm, n-C14:0)
   H2O + Phosphatidylglycerophosphate (ditetradecanoyl, n-C14:0) -> Phosphatidylglycerol (ditetradecanoyl, n-C14:0) + Phosphate  (periplasm)

95. Phospholipase A1 (phosphatidylglycerol, n-C14:0) (periplasm)
   H2O + Phosphatidylglycerol (ditetradecanoyl, n-C14:0) -> 2-Acyl-sn-glycero-3-phosphoglycerol (n-C14:0) + H+ + Tetradecanoate (n-C14:0)  (periplasm)

96. Phosphatidylglycerol phosphate phosphatase (periplasm, n-C14:1)
   H2O + Phosphatidylglycerophosphate (ditetradec-7-enoyl, n-C14:1) -> Phosphatidylglycerol (ditetradec-7-enoyl, n-C14:1) + Phosphate  (periplasm)

97. Phospholipase A1 (phosphatidylglycerol, n-C14:1) (periplasm)
   H2O + Phosphatidylglycerol (ditetradec-7-enoyl, n-C14:1) -> 2-Acyl-sn-glycero-3-phosphoglycerol (n-C14:1) + H+ + Tetradecenoate (n-C14:1)  (periplasm)

98. Phosphatidylglycerol phosphate phosphatase (periplasm, n-C16:0), EC 3.1.3.27
   H2O + Phosphatidylglycerophosphate (dihexadecanoyl, n-C16:0) -> Phosphatidylglycerol (dihexadecanoyl, n-C16:0) + Phosphate  (periplasm)

99. Phospholipase A1 (phosphatidylglycerol, n-C16:0) (periplasm)
   H2O + Phosphatidylglycerol (dihexadecanoyl, n-C16:0) -> 2-Acyl-sn-glycero-3-phosphoglycerol (n-C16:0) + H+ + Hexadecanoate (n-C16:0)  (periplasm)

100. Phosphatidylglycerol phosphate phosphatase (periplasm, n-C16:1), EC 3.1.3.27
   H2O + Phosphatidylglycerophosphate (dihexadec-9-enoyl, n-C16:1) -> Phosphatidylglycerol (dihexadec-9-enoyl, n-C16:1) + Phosphate  (periplasm)

101. Phospholipase A1 (phosphatidylglycerol, n-C16:1) (periplasm)
   H2O + Phosphatidylglycerol (dihexadec-9-enoyl, n-C16:1) -> 2-Acyl-sn-glycero-3-phosphoglycerol (n-C16:1) + H+ + Hexadecenoate (n-C16:1)  (periplasm)

102. Phosphatidylglycerol phosphate phosphatase (periplasm, n-C18:0), EC 3.1.3.27
   H2O + Phosphatidylglycerophosphate (dioctadecanoyl, n-C18:0) -> Phosphatidylglycerol (dioctadecanoyl, n-C18:0) + Phosphate  (periplasm)

103. Phospholipase A1 (phosphatidylglycerol, n-C18:0) (periplasm)
   H2O + Phosphatidylglycerol (dioctadecanoyl, n-C18:0) -> 2-Acyl-sn-glycero-3-phosphoglycerol (n-C18:0) + H+ + Octadecanoate (n-C18:0)  (periplasm)

104. Phosphatidylglycerol phosphate phosphatase (periplasm, n-C18:1), EC 3.1.3.27
   H2O + Phosphatidylglycerophosphate (dioctadec-11-enoyl, n-C18:1) -> Phosphatidylglycerol (dioctadec-11-enoyl, n-C18:1) + Phosphate  (periplasm)

105. Phospholipase A1 (phosphatidylglycerol, n-C18:1) (periplasm)
   H2O + Phosphatidylglycerol (dioctadec-11-enoyl, n-C18:1) -> 2-Acyl-sn-glycero-3-phosphoglycerol (n-C18:1) + H+ + Octadecenoate (n-C18:1)  (periplasm)

106. Phospholipase A1 (phosphatidylethanolamine, n-C12:0) (periplasm)
   H2O + Phosphatidylethanolamine (didodecanoyl, n-C12:0) -> 2-Acyl-sn-glycero-3-phosphoethanolamine (n-C12:0) + Dodecanoate (n-C12:0) + H+  (periplasm)

107. Phospholipase A1 (phosphatidylethanolamine, n-C14:0) (periplasm)
   H2O + Phosphatidylethanolamine (ditetradecanoyl, n-C14:0) -> 2-Acyl-sn-glycero-3-phosphoethanolamine (n-C14:0) + H+ + Tetradecanoate (n-C14:0)  (periplasm)

108. Phospholipase A1 (phosphatidylethanolamine, n-C14:1) (periplasm)
   H2O + Phosphatidylethanolamine (ditetradec-7-enoyl, n-C14:1) -> 2-Acyl-sn-glycero-3-phosphoethanolamine (n-C14:1) + H+ + Tetradecenoate (n-C14:1)  (periplasm)

109. Phospholipase A1 (phosphatidylethanolamine, n-C16:0) (periplasm), EC 3.1.1.32
   H2O + Phosphatidylethanolamine (dihexadecanoyl, n-C16:0) -> 2-Acyl-sn-glycero-3-phosphoethanolamine (n-C16:0) + H+ + Hexadecanoate (n-C16:0)  (periplasm)

110. Phospholipase A1 (phosphatidylethanolamine, n-C16:1) (periplasm)
   H2O + Phosphatidylethanolamine (dihexadec-9enoyl, n-C16:1) -> 2-Acyl-sn-glycero-3-phosphoethanolamine (n-C16:1) + H+ + Hexadecenoate (n-C16:1)  (periplasm)

111. Phospholipase A1 (phosphatidylethanolamine, n-C18:0) (periplasm), EC 3.1.1.32
   H2O + Phosphatidylethanolamine (dioctadecanoyl, n-C18:0) -> 2-Acyl-sn-glycero-3-phosphoethanolamine (n-C18:0) + H+ + Octadecanoate (n-C18:0)  (periplasm)

112. Phospholipase A1 (phosphatidylethanolamine, n-C18:1) (periplasm)
   H2O + Phosphatidylethanolamine (dioctadec-11-enoyl, n-C18:1) -> 2-Acyl-sn-glycero-3-phosphoethanolamine (n-C18:1) + H+ + Octadecenoate (n-C18:1)  (periplasm)

113. Phospholipase A2 (phosphatidate, n-C16:0) (periplasm), EC 3.1.1.4
   H2O + 1,2-dihexadecanoyl-sn-glycerol 3-phosphate -> 1-hexadecanoyl-sn-glycerol 3-phosphate + H+ + Hexadecanoate (n-C16:0)  (periplasm)

114. Lysophospholipase L1 (2-acylglycerophosphotidate, n-C16:0) (periplasm), EC 3.1.1.5
   1-hexadecanoyl-sn-glycerol 3-phosphate + H2O -> Glycerol 3-phosphate + H+ + Hexadecanoate (n-C16:0)  (periplasm)
   Genes: WP_013217212.1

Genes: WP_013216620.1, WP_013215318.1, WP_013215676.1, WP_013217434.1, WP_013216713.1, WP_013214672.1, WP_013215977.1, WP_013215873.1, WP_013215188.1, WP_013217402.1, WP_013214659.1, WP_013217212.1, WP_013216605.1, WP_013215973.1, WP_013216800.1, WP_013214319.1, WP_013214320.1